A KEGG organism pathway
Organism: Asticcacaulis excentricus (Prokaryotes > Bacteria > Alphaproteobacteria > Asticcacaulis)
The steps and any description are KEGG's general ones. This genome's genes are matched to them by orthology.

[Genes]
  Astex_0278: Orn/DAP/Arg decarboxylase 2 [K01581; EC 4.1.1.17]
  Astex_1141: ubiquinol-cytochrome c reductase, iron-sulfur subunit [K00411; EC 7.1.1.8]

This pathway is Efferocytosis - Asticcacaulis excentricus.
KEGG pathway aex04148
Class: Cellular Processes > Transport and catabolism
